FAD biosynthesis in Orlajensenia leifsoniae

Class: Cofactor biosynthesis. Proteins placed by automatic annotation (unreviewed entries).

Sub-pathway: FAD from FMN
Step 1 of 1: FAD synthase (EC 2.7.7.2); riboflavin kinase (EC 2.7.1.26). Genes: E4M00_13460 (A0A4Y9QX88)
  FMN + ATP + H(+) = FAD + diphosphate [RHEA:17237]
  riboflavin + ATP = FMN + ADP + H(+) [RHEA:14357]
